# Carbohydrate metabolism > plastidial glycolysis > phosphoglycerate mutase

Organism: Panicum hallii
Source: MapMan bin assignment (PLAZA 5.0)

Genes assigned to this bin (2):
- Pahal.4G260100
- Pahal.1G398800

Identifier: 3.12.6
Parent bin: Carbohydrate metabolism > plastidial glycolysis
